Organism: Pomacea canaliculata. Proteins placed by automatic annotation (unreviewed entries).

Sub-pathway: acetoacetate from (S)-3-hydroxy-3-methylglutaryl-CoA
Step 1 of 1: hydroxymethylglutaryl-CoA lyase (EC 4.1.3.4). Genes: C0Q70_07482 (A0A2T7PF53)
  (3S)-3-hydroxy-3-methylglutaryl-CoA = acetoacetate + acetyl-CoA [RHEA:24404]

Pathway: (S)-3-hydroxy-3-methylglutaryl-CoA degradation (metabolic intermediate metabolism) in Pomacea canaliculata.
